AGORA2 Pantoea agglomerans 3: Lipopolysaccharide biosynthesis
Organism: Pantoea agglomerans 3
30 reactions and 21 genes.
Reactions are grouped by the subsystem they have in other AGORA2 strains.

- D-Arabinose 5-phosphate + Water + Phosphoenolpyruvate ⇌ 3-Deoxy-D-manno-octulosonate 8-phosphate + hydrogenphosphate in the cytoplasm. 3-deoxy-D-manno-octulosonic-acid 8-phosphate synthease, reversible (EC 2.5.1.55), encoded by Pantoea_agglomerans_3__.RAST.CDS.1451.
- Water + 3-Deoxy-D-manno-octulosonate 8-phosphate → 3-Deoxy-D-manno-2-octulosonate + hydrogenphosphate in the cytoplasm. 3-deoxy-manno-octulosonate-8-phosphatase (EC 3.1.3.45), encoded by Pantoea_agglomerans_3__.RAST.CDS.2665.
- CTP + 3-Deoxy-D-manno-2-octulosonate → CMP-3-deoxy-D-manno-octulosonate + Diphosphate in the cytoplasm. 3-deoxy-manno-octulosonate cytidylyltransferase (EC 2.7.7.38), encoded by Pantoea_agglomerans_3__.RAST.CDS.1783.
- CMP-3-deoxy-D-manno-octulosonate + KDO-lipid IV(A) ⇌ CMP + proton + KDO(2)-lipid IV(A) in the cytoplasm. 3-deoxy-D-manno-octulosonic acid transferase (EC 2.4.99.13), encoded by Pantoea_agglomerans_3__.RAST.CDS.3120.
- Dodecanoyl-ACP (n-C12:0ACP) + KDO(2)-lipid IV(A) → acyl carrier protein + KDO(2)-lipid IV(A) with laurate in the cytoplasm. Endotoxin Synthesis (lauroyl transferase) (EC 2.3.1.-), encoded by Pantoea_agglomerans_3__.RAST.CDS.859 or Pantoea_agglomerans_3__.RAST.CDS.3093 or Pantoea_agglomerans_3__.RAST.CDS.1673.
- KDO(2)-lipid IV(A) with laurate + Myristoyl-ACP (n-C14:0ACP) → acyl carrier protein + KDO(2)-lipid (A) in the cytoplasm. Endotoxin Synthesis (myristoyl transferase) (EC 2.3.1.-), no gene assigned.
- ADP-L-glycero-D-manno-heptose + KDO(2)-lipid (A) → ADP + proton + heptosyl-kdo2-lipidA in the cytoplasm. heptosyltransferase I (LPS core synthesis) (EC 2.4.1.-), encoded by Pantoea_agglomerans_3__.RAST.CDS.3127.
- ADP-L-glycero-D-manno-heptose + heptosyl-kdo2-lipidA → ADP + proton + heptosyl-heptosyl-kdo2-lipidA in the cytoplasm. heptosyltransferase II (LPS core synthesis) (EC 2.4.1.-), encoded by Pantoea_agglomerans_3__.RAST.CDS.3128 or Pantoea_agglomerans_3__.RAST.CDS.1579.
- ATP + heptosyl-heptosyl-kdo2-lipidA → ADP + proton + phospho-heptosyl-heptosyl-kdo2-lipidA in the cytoplasm. LPS heptose kinase I (LPS core synthesis) (EC 2.7.1.166), no gene assigned.
- ADP-L-glycero-D-manno-heptose + phospho-heptosyl-heptosyl-kdo2-lipidA → ADP + proton + heptosyl-phospho-heptosyl-heptosyl-kdo2-lipidA in the cytoplasm. heptosyltransferase III (LPS core synthesis) (EC 2.4.1.-), encoded by Pantoea_agglomerans_3__.RAST.CDS.3122.
- ATP + heptosyl-phospho-heptosyl-heptosyl-kdo2-lipidA → ADP + proton + phospho-heptosyl-phospho-heptosyl-heptosyl-kdo2-lipidA in the cytoplasm. LPS heptose kinase II (LPS core synthesis) (EC 2.7.1.167), no gene assigned.
- CMP-3-deoxy-D-manno-octulosonate + phospho-heptosyl-phospho-heptosyl-heptosyl-kdo2-lipidA → CMP + proton + kdo-phospho-heptosyl-phospho-heptosyl-heptosyl-kdo2-lipidA in the cytoplasm. 3-deoxy-D-manno-octulosonic acid transferase III (LPS core biosynthesis) (EC 2.4.99.12), no gene assigned.
- dTDP-L-rhamnose + kdo-phospho-heptosyl-phospho-heptosyl-heptosyl-kdo2-lipidA → dTDP + proton + inner core oligosaccharide lipid A (E coli) in the cytoplasm. rhamnosyltransferase I (LPS core biosynthesis) (EC 2.4.1.-), no gene assigned.
- inner core oligosaccharide lipid A (E coli) + UDPglucose → glucosyl-inner core oligosaccharide lipid A + proton + UDP in the cytoplasm. glucosyltransferase I (LPS core synthesis) (EC 2.4.1.-), encoded by Pantoea_agglomerans_3__.RAST.CDS.3121.
- glucosyl-inner core oligosaccharide lipid A + UDPglucose → galactosyl-glucosyl-inner core oligosaccharide lipid A + proton + UDP in the cytoplasm. galactosyltransferase I (LPS core synthesis) (EC 2.4.1.-), encoded by Pantoea_agglomerans_3__.RAST.CDS.3725.
- galactosyl-glucosyl-inner core oligosaccharide lipid A + UDPglucose → glucosyl-galactosyl-glucosyl-inner core oligosaccharide lipid A + proton + UDP in the cytoplasm. glucosyltransferase II (LPS core synthesis) (EC 2.4.1.-), no gene assigned.
- glucosyl-galactosyl-glucosyl-inner core oligosaccharide lipid A + UDPglucose → glucosyl-glucosyl-galactosyl-glucosyl-inner core oligosaccharide lipid A + proton + UDP in the cytoplasm. glucosyltransferase III (LPS core synthesis) (EC 2.4.1.-), no gene assigned.
- ADP-L-glycero-D-manno-heptose + glucosyl-glucosyl-galactosyl-glucosyl-inner core oligosaccharide lipid A → ADP + core oligosaccharide lipid A + proton in the cytoplasm. heptosyltransferase IV (LPS core synthesis) (EC 2.4.1.56), no gene assigned.
- CMP-3-deoxy-D-manno-octulosonate + 2,3,23-Tetrakis(beta-hydroxymyristoyl)-D-glucosaminyl-1,6-beta-D-glucosamine 1,4-bisphosphate → CMP + proton + KDO-lipid IV(A) in the cytoplasm. 3-deoxy-D-manno-octulosonic acid transferase (EC 2.4.99.12), encoded by Pantoea_agglomerans_3__.RAST.CDS.3120.
- Sedoheptulose 7-phosphate ⇌ D-Glycero-D-manno-heptose 7-phosphate in the cytoplasm. sedoheptulose 7-phosphate isomerase (reversible) (EC 5.3.1.-), no gene assigned.
- ATP + D-Glycero-D-manno-heptose 7-phosphate → ADP + D-Glycero-D-manno-heptose 1,7-bisphosphate + proton in the cytoplasm. D-glycero-D-manno-heptose 7-phosphate kinase (EC 2.7.1.167, 2.7.7.70), no gene assigned.
- D-Glycero-D-manno-heptose 1,7-bisphosphate + Water → D-Glycero-D-manno-heptose 1-phosphate + hydrogenphosphate in the cytoplasm. D-glycero-D-manno-heptose 1,7-bisphosphate phosphatase (EC 3.1.3.82, 3.1.3.83), encoded by Pantoea_agglomerans_3__.RAST.CDS.2305.
- ATP + D-Glycero-D-manno-heptose 1-phosphate + proton → ADP-D-glycero-D-manno-heptose + Diphosphate in the cytoplasm. D-glycero-D-manno-hepose 1-phosphate adenyltransferase (EC 2.7.1.167, 2.7.7.70), no gene assigned.
- ADP-D-glycero-D-manno-heptose → ADP-L-glycero-D-manno-heptose in the cytoplasm. ADP-D-glycero-D-manno-heptose epimerase (EC 5.1.3.20), encoded by Pantoea_agglomerans_3__.RAST.CDS.3129.
- dTDP-4-dehydro-6-deoxy-L-mannose(2-) + proton + Nicotinamide adenine dinucleotide phosphate - reduced ⇌ dTDP-L-rhamnose + Nicotinamide adenine dinucleotide phosphate in the cytoplasm. dTDP-4-dehydrorhamnose reductase, reversible (EC 1.1.1.133), encoded by Pantoea_agglomerans_3__.RAST.CDS.587.
- Water + UDP-3-O-(3-hydroxytetradecanoyl)-N-acetylglucosamine → Acetate + UDP-3-O-(3-hydroxytetradecanoyl)-D-glucosamine in the cytoplasm. UDP-3-O-acetylglucosamine deacetylase (EC 3.5.1.108), encoded by Pantoea_agglomerans_3__.RAST.CDS.2407.
- (R)-3-Hydroxytetradecanoyl-[acyl-carrier protein] + UDP-3-O-(3-hydroxytetradecanoyl)-D-glucosamine → acyl carrier protein + proton + UDP-2,3-bis(3-hydroxytetradecanoyl)glucosamine in the cytoplasm. UDP-3-O-(3-hydroxymyristoyl)glucosamine acyltransferase (EC 2.3.1.191), encoded by Pantoea_agglomerans_3__.RAST.CDS.2325.
- 2,3-Bis(3-hydroxytetradecanoyl)-beta-D-glucosaminyl 1-phosphate + UDP-2,3-bis(3-hydroxytetradecanoyl)glucosamine → proton + Lipid A Disaccharide + UDP in the cytoplasm. Lipid A disaccaride synthase (EC 2.4.1.182), encoded by Pantoea_agglomerans_3__.RAST.CDS.2322.
- ATP + Lipid A Disaccharide → ADP + proton + 2,3,23-Tetrakis(beta-hydroxymyristoyl)-D-glucosaminyl-1,6-beta-D-glucosamine 1,4-bisphosphate in the cytoplasm. Tetraacyldisaccharide 4kinase (EC 2.7.1.130), encoded by Pantoea_agglomerans_3__.RAST.CDS.1786.
- Water + UDP-2,3-bis(3-hydroxytetradecanoyl)glucosamine → 2 proton + 2,3-Bis(3-hydroxytetradecanoyl)-beta-D-glucosaminyl 1-phosphate + UMP in the cytoplasm. UDP-sugar hydrolase (EC 3.6.1.45), encoded by Pantoea_agglomerans_3__.RAST.CDS.2097.

Genes: Pantoea_agglomerans_3__.RAST.CDS.3129, Pantoea_agglomerans_3__.RAST.CDS.3120, Pantoea_agglomerans_3__.RAST.CDS.859, Pantoea_agglomerans_3__.RAST.CDS.3093, Pantoea_agglomerans_3__.RAST.CDS.1673, Pantoea_agglomerans_3__.RAST.CDS.3725, Pantoea_agglomerans_3__.RAST.CDS.3121, Pantoea_agglomerans_3__.RAST.CDS.2305, Pantoea_agglomerans_3__.RAST.CDS.3127, Pantoea_agglomerans_3__.RAST.CDS.3128, Pantoea_agglomerans_3__.RAST.CDS.1579, Pantoea_agglomerans_3__.RAST.CDS.3122, Pantoea_agglomerans_3__.RAST.CDS.1783, Pantoea_agglomerans_3__.RAST.CDS.2665, Pantoea_agglomerans_3__.RAST.CDS.1451, Pantoea_agglomerans_3__.RAST.CDS.2322, Pantoea_agglomerans_3__.RAST.CDS.587, Pantoea_agglomerans_3__.RAST.CDS.1786, Pantoea_agglomerans_3__.RAST.CDS.2325, Pantoea_agglomerans_3__.RAST.CDS.2407, Pantoea_agglomerans_3__.RAST.CDS.2097